Alternate Carbon Metabolism in Leptospira alstonii GWTS 1
Subsystem of EMBL GEMs Leptospira alstonii GWTS 1, a genome-scale metabolic model of Leptospira alstonii GWTS 1. It holds 54 reactions and 50 genes.
The model file names no subsystems; reactions are grouped by the subsystem or pathway that their identifiers have in BiGG, VMH, KEGG or MetaCyc, so a group may be only a fragment of its pathway.

1. S-Propane-1,2-diol facilitated transport (12PPDt)
   (S)-Propane-1,2-diol [extracellular space] <=> (S)-Propane-1,2-diol [cytosol]

2. 3-hydroxycinnamate hydroxylase (3HCINNMH), EC 1.14.13.127
   3-hydroxycinnamic acid + H+ + NADH + O2 => 2,3-dihydroxicinnamic acid + H2O + NAD+  (cytosol)
   Genes: WP_069609511.1

3. 2,3-dihydroxycinnamate 1,2-dioxygenase (DHCINDO), EC 1.13.11.16
   2,3-dihydroxicinnamic acid + O2 => H+ + 2-hydroxy-6-ketononatrienedioate  (cytosol)

4. 2-hydroxy-6-ketononotrienedioate hydrolase (HKNTDH), EC 3.7.1.14
   H2O + 2-hydroxy-6-ketononatrienedioate => Fumarate + H+ + 2-Oxopent-4-enoate  (cytosol)
   Genes: WP_069608182.1

5. 2-oxopent-4-enoate hydratase (OP4ENH), EC 4.2.1.80
   H2O + 2-Oxopent-4-enoate => 4-Hydroxy-2-oxopentanoate  (cytosol)

6. 4-hydroxy-2-oxopentanoate aldolase (HOPNTAL), EC 4.1.3.39
   4-Hydroxy-2-oxopentanoate => Acetaldehyde + Pyruvate  (cytosol)
   Genes: WP_069606928.1

7. Aldehyde dehydrogenase (acetaldehyde, NAD) (ALDD2x), EC 1.2.1.5
   Acetaldehyde + H2O + NAD+ => Acetate + 2 H+ + NADH  (cytosol)
   Genes: WP_069608267.1

8. 3-(3-hydroxy-phenyl)propionate hydroxylase (3HPPPNH), EC 1.14.13.127
   3-(3-hydroxy-phenyl)propionate + H+ + NADH + O2 => 3-(2,3-Dihydroxyphenyl)propanoate + H2O + NAD+  (cytosol)
   Genes: WP_069609511.1

9. 2,3-dihydroxypheylpropionate 1,2-dioxygenase (HPPPNDO), EC 1.13.11.16
   3-(2,3-Dihydroxyphenyl)propanoate + O2 => H+ + 2-Hydroxy-6-oxonona-2,4-diene-1,9-dioate  (cytosol)

10. 2-hydroxy-6-ketonona-2,4-dienedioic acid hydrolase (HKNDDH), EC 3.7.1.14
   H2O + 2-Hydroxy-6-oxonona-2,4-diene-1,9-dioate => H+ + 2-Oxopent-4-enoate + Succinate  (cytosol)
   Genes: WP_069608182.1

11. 5-dehydro-D-gluconate reductase (5DGLCNR), EC 1.1.1.69
   5-Dehydro-D-gluconate + H+ + NADPH <=> D-Gluconate + NADP+  (cytosol)
   Genes: WP_069606775.1

12. Arabinose-5-phosphate isomerase (A5PISO), EC 5.3.1.13
   D-Ribulose 5-phosphate <=> D-Arabinose 5-phosphate  (cytosol)
   Genes: WP_069605690.1

13. Acetate-CoA ligase (ADP-forming) (ACCOAL), EC 6.2.1.13
   ATP + CoA + Propionate (n-C3:0) => ADP + Phosphate + Propanoyl-CoA  (cytosol)
   Genes: WP_069609409.1

14. Pyruvate synthase (POR3b)
   2-Oxobutanoate + CoA + Ferredoxin (oxidized form 4:2) <=> CO2 + H+ + Propanoyl-CoA + Ferredoxin (reduced form 4:2)  (cytosol)

15. 3-methyl-2-oxopentanoate dehydrogenase (ferredoxin) (VOR3b)
   (S)-3-Methyl-2-oxopentanoate + CoA + Ferredoxin (oxidized form 4:2) <=> CO2 + H+ + 2-Methylbutanoyl-CoA + Ferredoxin (reduced form 4:2)  (cytosol)

16. N-Acetylneuraminate lyase (ACNML), EC 4.1.3.3
   N-Acetylneuraminate => N-Acetyl-D-mannosamine + Pyruvate  (cytosol)

17. N-acetyl-D-mannosamine kinase (AMANK), EC 2.7.1.60
   N-Acetyl-D-mannosamine + ATP => N-Acetyl-D-mannosamine 6-phosphate + ADP + H+  (cytosol)
   Genes: WP_069607350.1

18. N-acetylmannosamine 6-phosphate epimerase (AMANAPEr), EC 5.1.3.9
   N-Acetyl-D-mannosamine 6-phosphate <=> N-Acetyl-D-glucosamine 6-phosphate  (cytosol)

19. Alcohol dehydrogenase (methanol) (ALCD1), EC 1.1.1.244
   Methanol + NAD+ <=> Formaldehyde + H+ + NADH  (cytosol)
   Genes: WP_069607849.1

20. Alcohol dehydrogenase (glycerol) (ALCD19), EC 1.1.1.72
   D-Glyceraldehyde + H+ + NADH <=> Glycerol + NAD+  (cytosol)
   Genes: WP_069607849.1 or WP_069609107.1

21. Glycerol kinase (GLYK), EC 2.7.1.30
   ATP + Glycerol => ADP + Glycerol 3-phosphate + H+  (cytosol)
   Genes: WP_069607218.1

22. Glycerol-3-phosphate dehydrogenase (NADP) (G3PD2), EC 1.1.1.94
   Glycerol 3-phosphate + NADP+ <=> Dihydroxyacetone phosphate + H+ + NADPH  (cytosol)
   Genes: WP_069605976.1 or WP_069608358.1

23. Alcohol dehydrogenase (butanol) (ALCD4), EC 1.1.1, 1.1.1.-
   NAD+ + Butanol <=> Butanal + H+ + NADH  (cytosol)
   Genes: WP_069607849.1

24. Aldehyde dehydrogenase (butanal, NAD) (ALDD4)
   Butanal + H2O + NAD+ => Butyrate (n-C4:0) + 2 H+ + NADH  (cytosol)
   Genes: WP_069608267.1

25. L-fucose isomerase (ARABDI), EC 5.3.1.3
   D Arabinose <=> D-Ribulose  (cytosol)
   Genes: WP_069607240.1

26. 3,5-cyclic-nucleotide phosphodiesterase (CDGUNPD)
   H2O + Cyclic diguanosine monophosphate => H+ + 5-Phosphoguanylyl(3->5)guanosine  (cytosol)
   Genes: WP_069606502.1 or WP_069606533.1 or WP_069607100.1 or WP_069607366.1 or WP_069607786.1 or WP_069607867.1 or WP_069608044.1 or WP_069608233.1 or WP_069608299.1 or WP_069608534.1 or WP_069609485.1

27. 2,4-dihydroxyhept-2-ene-1,7-dioic acid aldolase (DHEDAA), EC 4.1.2.52
   2,4-Dihydroxyhept-2-enedioate => Pyruvate + Succinic semialdehyde  (cytosol)

28. D(-)-tartrate dehydratase (DTARTD), EC 4.2.1.81
   D-tartrate => H2O + Oxaloacetate  (cytosol)
   Genes: WP_069608766.1

29. Formyl-CoA Transferase (FORCT), EC 2.8.3.16
   Formyl-CoA + Oxalate <=> Formate + Oxalyl-CoA  (cytosol)
   Genes: WP_069606441.1

30. Fructose-1-phosphate kinase (FRUK), EC 2.7.1.56
   ATP + D-Fructose 1-phosphate => ADP + D-Fructose 1,6-bisphosphate + H+  (cytosol)

31. A-galactosidase (melibiose) (GALS3), EC 3.2.1.22
   H2O + Melibiose => D-Galactose + D-Glucose  (cytosol)
   Genes: WP_069606628.1 or WP_069607780.1

32. Galactokinase (GALKr), EC 2.7.1.6
   ATP + D-Galactose <=> ADP + Alpha-D-Galactose 1-phosphate + H+  (cytosol)
   Genes: WP_069608522.1

33. UDPglucose--hexose-1-phosphate uridylyltransferase (UGLT), EC 2.7.7.12
   Alpha-D-Galactose 1-phosphate + UDPglucose <=> D-Glucose 1-phosphate + UDPgalactose  (cytosol)

34. UDPglucose 4-epimerase (UDPG4E), EC 5.1.3.2
   UDPglucose <=> UDPgalactose  (cytosol)
   Genes: WP_069605969.1 or WP_069606142.1 or WP_069606909.1 or WP_069608955.1 or WP_069609186.1 or WP_083244251.1

35. Hydroxypyruvate isomerase (HPYRI), EC 5.3.1.22
   Hydroxypyruvate <=> 2-Hydroxy-3-oxopropanoate  (cytosol)

36. Tartronate semialdehyde reductase (TRSARr), EC 1.1.1.60
   2-Hydroxy-3-oxopropanoate + H+ + NADH <=> (R)-Glycerate + NAD+  (cytosol)
   Genes: WP_083244096.1

37. Hydroxypyruvate reductase (NADH) (HPYRRx), EC 1.1.1.81
   H+ + Hydroxypyruvate + NADH => (R)-Glycerate + NAD+  (cytosol)
   Genes: WP_069607042.1

38. B-galactosidase (LACZ), EC 3.2.1.23
   H2O + Lactose => D-Galactose + D-Glucose  (cytosol)
   Genes: WP_069609005.1

39. B-galactosidase (LACZpp), EC 3.2.1.23
   H2O + Lactose => D-Galactose + D-Glucose  (periplasm)

40. Lactaldehyde dehydrogenase (LCADi), EC 1.2.1.22
   H2O + L-Lactaldehyde + NAD+ => 2 H+ + L-Lactate + NADH  (cytosol)
   Genes: WP_069608267.1 or WP_069609107.1

41. Maltodextrin glucosidase (maltoheptaose) (MLTG5), EC 3.2.1.20
   H2O + Maltoheptaose => D-Glucose + Maltohexaose  (cytosol)
   Genes: WP_069607780.1 or WP_069608144.1

42. Maltodextrin glucosidase (maltohexaose) (MLTG4), EC 3.2.1.20
   H2O + Maltohexaose => D-Glucose + Maltopentaose  (cytosol)
   Genes: WP_069607780.1 or WP_069608144.1

43. Maltodextrin glucosidase (maltopentaose) (MLTG3), EC 3.2.1.74
   H2O + Maltopentaose => D-Glucose + Maltotetraose  (cytosol)
   Genes: WP_069607780.1 or WP_069608144.1

44. Maltodextrin glucosidase (maltotetraose) (MLTG2)
   H2O + Maltotetraose => D-Glucose + Maltotriose  (cytosol)
   Genes: WP_069607780.1 or WP_069608144.1

45. Maltodextrin glucosidase (maltotriose) (MLTG1), EC 3.2.1.20
   H2O + Maltotriose => D-Glucose + Maltose  (cytosol)
   Genes: WP_069607780.1 or WP_069608144.1

46. Methylmalonyl-CoA mutase (MMM)
   Succinyl-CoA => (S)-Methylmalonyl-CoA  (cytosol)
   Genes: WP_069609694.1

47. Methylmalonyl-CoA decarboxylase (MMCD), EC 4.1.1.9
   H+ + (S)-Methylmalonyl-CoA => CO2 + Propanoyl-CoA  (cytosol)

48. Methylmalonyl-CoA epimerase (MME), EC 5.1.99.1
   (R)-Methylmalonyl-CoA <=> (S)-Methylmalonyl-CoA  (cytosol)
   Genes: WP_069606441.1

49. Methylmalonyl-CoA mutase (MMM2), EC 5.4.99.2
   Succinyl-CoA => (R)-Methylmalonyl-CoA  (cytosol)
   Genes: WP_069609170.1 or WP_069609694.1 or (WP_069609694.1 and WP_069609695.1)

50. Phosphoglycolate phosphatase (PGLYCP), EC 3.1.3.18
   2-Phosphoglycolate + H2O => Glycolate + Phosphate  (cytosol)
   Genes: WP_069607765.1

51. Phosphomannomutase (PMANM), EC 5.4.2.8
   D-Mannose 1-phosphate <=> D-Mannose 6-phosphate  (cytosol)
   Genes: WP_069606014.1 or WP_069606914.1 or WP_069607246.1

52. Mannose-6-phosphate isomerase (MAN6PI), EC 5.3.1.8
   D-Mannose 6-phosphate <=> D-Fructose 6-phosphate  (cytosol)
   Genes: WP_069606880.1 or WP_069606914.1 or WP_069606940.1 or WP_069608434.1

53. Sucrose hydrolyzing enzyme (SUCR), EC 3.2.1.48
   H2O + Sucrose => D-Fructose + D-Glucose  (cytosol)
   Genes: WP_069608144.1

54. Hexokinase (D-fructose:ATP) (HEX7), EC 2.7.1.4
   ATP + D-Fructose => ADP + D-Fructose 6-phosphate + H+  (cytosol)

Genes: WP_069609511.1, WP_069606775.1, WP_069605690.1, WP_069609409.1, WP_069607849.1, WP_069609107.1, WP_069608267.1, WP_069607350.1, WP_069607240.1, WP_069606502.1, WP_069606533.1, WP_069607100.1, WP_069607366.1, WP_069607786.1, WP_069607867.1, WP_069608044.1, WP_069608233.1, WP_069608299.1, WP_069608534.1, WP_069609485.1, WP_069608766.1, WP_069606441.1, WP_069605976.1, WP_069608358.1, WP_069608522.1, WP_069606628.1, WP_069607780.1, WP_069607218.1, WP_069608182.1, WP_069606928.1, WP_069607042.1, WP_069609005.1, WP_069606880.1, WP_069606914.1, WP_069606940.1, WP_069608434.1, WP_069608144.1, WP_069609694.1, WP_069609170.1, WP_069609695.1, WP_069607765.1, WP_069606014.1, WP_069607246.1, WP_083244096.1, WP_069605969.1, WP_069606142.1, WP_069606909.1, WP_069608955.1, WP_069609186.1, WP_083244251.1